O-Antigen nucleotide sugar biosynthesis - Vanderwaltozyma polyspora
KEGG pathway vpo00541
Organism: Vanderwaltozyma polyspora (Eukaryotes > Fungi > Ascomycetes > Saccharomycetes)
Projected from a reference pathway through KEGG orthologs, so not all of it need apply to this organism.
Class: Metabolism > Glycan biosynthesis and metabolism

Reactions:
* D-Mannose 1-phosphate <=> GDP-mannose. GTP + D-Mannose 1-phosphate <=> Diphosphate + GDP-mannose (R00885, EC 2.7.7.13). Catalysed by mannose-1-phosphate guanylyltransferase: Kpol_414p7.
* Ferricytochrome b5 => Ferrocytochrome b5. NADH + 2 Ferricytochrome b5 <=> NAD+ + 2 Ferrocytochrome b5 + H+ (R00100, EC 1.6.2.2). Catalysed by cytochrome-b5 reductase: Kpol_1070p17, Kpol_529p19, Kpol_543p67.
* D-Glucose 1-phosphate <=> UDP-glucose. UTP + D-Glucose 1-phosphate <=> Diphosphate + UDP-glucose (R00289, EC 2.7.7.9). Catalysed by UTP--glucose-1-phosphate uridylyltransferase: Kpol_1002p6.
* N-Acetyl-alpha-D-glucosamine 1-phosphate => UDP-N-acetyl-alpha-D-glucosamine. UTP + N-Acetyl-alpha-D-glucosamine 1-phosphate <=> Diphosphate + UDP-N-acetyl-alpha-D-glucosamine (R00416, EC 2.7.7.23). Catalysed by UDP-N-acetylglucosamine/UDP-N-acetylgalactosamine diphosphorylase: Kpol_1043p16.
